# Citrate cycle (TCA cycle) - Neisseria meningitidis M01-240355 (serogroup B)
KEGG pathway nms00020
Organism: Neisseria meningitidis M01-240355 (serogroup B) (Prokaryotes > Bacteria > Betaproteobacteria > Neisseria)
The steps and any description are KEGG's general ones. This genome's genes are matched to them by orthology.
Class: Metabolism > Carbohydrate metabolism

The citrate cycle (TCA cycle, Krebs cycle) is an important aerobic pathway for the final steps of the oxidation of carbohydrates and fatty acids. The cycle starts with acetyl-CoA, the activated form of acetate, derived from glycolysis and pyruvate oxidation for carbohydrates and from beta oxidation of fatty acids. The two-carbon acetyl group in acetyl-CoA is transferred to the four-carbon compound of oxaloacetate to form the six-carbon compound of citrate. In a series of reactions two carbons in citrate are oxidized to CO2 and the reaction pathway supplies NADH for use in the oxidative phosphorylation and other metabolic processes. The pathway also supplies important precursor metabolites including 2-oxoglutarate. At the end of the cycle the remaining four-carbon part is transformed back to oxaloacetate. According to the genome sequence data, many organisms seem to lack genes for the full cycle, but contain genes for specific segments.

[Citrate cycle (TCA cycle, Krebs cycle) (module M00009, complete in this genome)]
1. Acetyl-CoA + Oxaloacetate <=> Citrate. Citrate + CoA <=> Acetyl-CoA + H2O + Oxaloacetate (R00351, EC 2.3.3.1, 2.3.3.5). Catalysed by citrate synthase: gltA (NMBM01240355_0951); 2-methylcitrate synthase: NMBM01240355_0439.
2. Citrate <=> Isocitrate. Citrate <=> cis-Aconitate + H2O (R01325, EC 4.2.1.3). Catalysed by aconitate hydratase 2 / 2-methylisocitrate dehydratase: acnB (NMBM01240355_1484). Then: Isocitrate <=> cis-Aconitate + H2O (R01900, EC 4.2.1.3). Catalysed by aconitate hydratase 2 / 2-methylisocitrate dehydratase: acnB. Alternatively: Citrate <=> Isocitrate (R01324, EC 4.2.1.3). Catalysed by aconitate hydratase 2 / 2-methylisocitrate dehydratase: acnB.
3. Isocitrate => 2-Oxoglutarate. Isocitrate + NADP+ <=> Oxalosuccinate + NADPH + H+ (R01899, EC 1.1.1.42). Catalysed by isocitrate dehydrogenase: NMBM01240355_0919. Then: Oxalosuccinate <=> 2-Oxoglutarate + CO2 (R00268, EC 1.1.1.42). Catalysed by isocitrate dehydrogenase: NMBM01240355_0919. Alternatively: Isocitrate + NADP+ <=> 2-Oxoglutarate + CO2 + NADPH + H+ (R00267, EC 1.1.1.42). Catalysed by isocitrate dehydrogenase: NMBM01240355_0919.
4. 2-Oxoglutarate + Enzyme N6-(lipoyl)lysine => [Dihydrolipoyllysine-residue succinyltransferase] S-succinyldihydrolipoyllysine. 2-Oxoglutarate + Thiamin diphosphate <=> 3-Carboxy-1-hydroxypropyl-ThPP + CO2 (R00621, EC 1.2.4.2). Catalysed by 2-oxoglutarate dehydrogenase E1 component: sucA (NMBM01240355_0952). Then: 3-Carboxy-1-hydroxypropyl-ThPP + Enzyme N6-(lipoyl)lysine <=> [Dihydrolipoyllysine-residue succinyltransferase] S-succinyldihydrolipoyllysine + Thiamin diphosphate (R03316, EC 1.2.4.2). Catalysed by 2-oxoglutarate dehydrogenase E1 component: sucA. Alternatively: 2-Oxoglutarate + Enzyme N6-(lipoyl)lysine <=> [Dihydrolipoyllysine-residue succinyltransferase] S-succinyldihydrolipoyllysine + CO2 (R01700, EC 1.2.4.2). Catalysed by 2-oxoglutarate dehydrogenase E1 component: sucA.
5. [Dihydrolipoyllysine-residue succinyltransferase] S-succinyldihydrolipoyllysine <=> Succinyl-CoA + Enzyme N6-(dihydrolipoyl)lysine. Succinyl-CoA + Enzyme N6-(dihydrolipoyl)lysine <=> CoA + [Dihydrolipoyllysine-residue succinyltransferase] S-succinyldihydrolipoyllysine (R02570, EC 2.3.1.61). Catalysed by 2-oxoglutarate dehydrogenase E2 component (dihydrolipoamide succinyltransferase): sucB (NMBM01240355_0953).
6. Enzyme N6-(dihydrolipoyl)lysine <=> Enzyme N6-(lipoyl)lysine. Enzyme N6-(dihydrolipoyl)lysine + NAD+ <=> Enzyme N6-(lipoyl)lysine + NADH + H+ (R07618, EC 1.8.1.4). Catalysed by dihydrolipoyl dehydrogenase: NMBM01240355_0945, NMBM01240355_0954, NMBM01240355_1278.
7. Succinyl-CoA <=> Succinate. ATP + Succinate + CoA <=> ADP + Orthophosphate + Succinyl-CoA (R00405, EC 6.2.1.5). Catalysed by succinyl-CoA synthetase alpha subunit: NMBM01240355_0957; succinyl-CoA synthetase beta subunit: NMBM01240355_0956.
8. Succinate <=> Fumarate. Quinone + Succinate <=> Hydroquinone + Fumarate (R02164, EC 1.3.5.1). Catalysed by succinate dehydrogenase flavoprotein subunit: sdhA (NMBM01240355_0948); succinate dehydrogenase iron-sulfur subunit: NMBM01240355_0949; succinate dehydrogenase cytochrome b subunit: sdhC (NMBM01240355_0946); succinate dehydrogenase membrane anchor subunit: sdhD (NMBM01240355_0947).
9. Fumarate <=> (S)-Malate. (S)-Malate <=> Fumarate + H2O (R01082, EC 4.2.1.2). Catalysed by fumarate hydratase, class I: NMBM01240355_1542; fumarate hydratase, class II: fumC (NMBM01240355_1388).
10. (S)-Malate => Oxaloacetate. (S)-Malate + Quinone <=> Oxaloacetate + Hydroquinone (R00361, EC 1.1.5.4). Catalysed by malate dehydrogenase (quinone): mqo (NMBM01240355_2034).

[Pyruvate oxidation, pyruvate => acetyl-CoA (module M00307, complete in this genome)]
1. Pyruvate + Thiamin diphosphate => 2-(alpha-Hydroxyethyl)thiamine diphosphate. Pyruvate + Thiamin diphosphate <=> 2-(alpha-Hydroxyethyl)thiamine diphosphate + CO2 (R00014, EC 1.2.4.1). Catalysed by pyruvate dehydrogenase E1 component: aceE (NMBM01240355_1276).
2. 2-(alpha-Hydroxyethyl)thiamine diphosphate + Enzyme N6-(lipoyl)lysine <=> [Dihydrolipoyllysine-residue acetyltransferase] S-acetyldihydrolipoyllysine + Thiamin diphosphate (R03270, EC 1.2.4.1). Catalysed by pyruvate dehydrogenase E1 component: aceE.
3. [Dihydrolipoyllysine-residue acetyltransferase] S-acetyldihydrolipoyllysine <=> Acetyl-CoA + Enzyme N6-(dihydrolipoyl)lysine. Acetyl-CoA + Enzyme N6-(dihydrolipoyl)lysine <=> CoA + [Dihydrolipoyllysine-residue acetyltransferase] S-acetyldihydrolipoyllysine (R02569, EC 2.3.1.12). Catalysed by pyruvate dehydrogenase E2 component (dihydrolipoyllysine-residue acetyltransferase): aceF (NMBM01240355_1277).
  Alternative to steps 1-3: Pyruvate => Acetyl-CoA. Pyruvate + CoA + NAD+ <=> Acetyl-CoA + CO2 + NADH + H+ (R00209, EC 1.2.1.104). Catalysed by pyruvate dehydrogenase E1 component: aceE; dihydrolipoyl dehydrogenase: NMBM01240355_0945, NMBM01240355_0954, NMBM01240355_1278; pyruvate dehydrogenase E2 component (dihydrolipoyllysine-residue acetyltransferase): aceF.
4. Enzyme N6-(dihydrolipoyl)lysine <=> Enzyme N6-(lipoyl)lysine. Reaction R07618 (NMBM01240355_0945, NMBM01240355_0954, NMBM01240355_1278), as in step 6 of module M00009.

[Compounds on the reference map, across all species]
Pyruvate; Acetyl-CoA; 2-Oxoglutarate; Oxaloacetate; Succinate; Thiamin diphosphate; Phosphoenolpyruvate; Succinyl-CoA; Fumarate; (S)-Malate; Citrate; Isocitrate; cis-Aconitate; 2-(alpha-Hydroxyethyl)thiamine diphosphate; Oxalosuccinate; 3-Carboxy-1-hydroxypropyl-ThPP; Enzyme N6-(lipoyl)lysine; Enzyme N6-(dihydrolipoyl)lysine; [Dihydrolipoyllysine-residue succinyltransferase] S-succinyldihydrolipoyllysine; [Dihydrolipoyllysine-residue acetyltransferase] S-acetyldihydrolipoyllysine

[Modules complete in this genome]
  Citrate cycle, first carbon oxidation, oxaloacetate => 2-oxoglutarate (M00010)
  Citrate cycle, second carbon oxidation, 2-oxoglutarate => oxaloacetate (M00011)
  Citrate cycle (TCA cycle, Krebs cycle) (M00009)
  Pyruvate oxidation, pyruvate => acetyl-CoA (M00307)
  Methylcitrate cycle (M00982)

[Related pathways]
  Glycolysis / Gluconeogenesis; Fatty acid biosynthesis; Fatty acid degradation; Oxidative phosphorylation; Arginine biosynthesis; Alanine, aspartate and glutamate metabolism; Valine, leucine and isoleucine degradation; Tyrosine metabolism; D-Amino acid metabolism; Glyoxylate and dicarboxylate metabolism
